One subsystem of EMBL GEMs Clostridium cellulovorans 743B, a genome-scale metabolic model of Clostridium cellulovorans 743B: 23 reactions and 25 genes.
The model file names no subsystems; reactions are grouped by the subsystem or pathway that their identifiers have in BiGG, VMH, KEGG or MetaCyc, so a group may be only a fragment of its pathway.

1. Acetylornithine deacetylase, EC 3.5.1.16
   N2-Acetyl-L-ornithine + H2O => Acetate + Ornithine  (cytosol)

2. Ornithine carbamoyltransferase, EC 2.1.3.3
   Carbamoyl phosphate + Ornithine <=> L-Citrulline + H+ + Phosphate  (cytosol)
   Genes: WP_010074054.1

3. Argininosuccinate synthase, EC 6.3.4.5
   L-Aspartate + ATP + L-Citrulline => AMP + N(omega)-(L-Arginino)succinate + H+ + Diphosphate  (cytosol)
   Genes: WP_010076074.1

4. Argininosuccinate lyase, EC 4.3.2.1
   N(omega)-(L-Arginino)succinate <=> L-Arginine + Fumarate  (cytosol)
   Genes: WP_010076073.1

5. Arginine decarboxylase, EC 4.1.1.19
   L-Arginine + H+ => Agmatine + CO2  (cytosol)
   Genes: WP_010075342.1 or WP_029169275.1

6. Ornithine cyclodeaminase, EC 4.3.1.12
   Ornithine => Ammonium + L-Proline  (cytosol)
   Genes: WP_010073216.1

7. Ornithine Decarboxylase, EC 4.1.1.17
   H+ + Ornithine => CO2 + Putrescine  (cytosol)
   Genes: WP_010075342.1 or WP_029169275.1

8. Putrescine Transaminase, EC 2.6.1.82
   2-Oxoglutarate + Putrescine => 4-Aminobutanal + L-Glutamate  (cytosol)
   Genes: WP_010073626.1

9. N-acetylglutamate synthase, EC 2.3.1.1
   Acetyl-CoA + L-Glutamate => N-Acetyl-L-glutamate + Coenzyme A + H+  (cytosol)
   Genes: WP_010074057.1 or WP_010074073.1

10. Acetylglutamate kinase, EC 2.7.2.8
   N-Acetyl-L-glutamate + ATP => N-Acetyl-L-glutamyl 5-phosphate + ADP  (cytosol)
   Genes: WP_013291725.1

11. N-acetyl-g-glutamyl-phosphate reductase, EC 1.2.1.38
   N-Acetyl-L-glutamate 5-semialdehyde + Nicotinamide adenine dinucleotide phosphate + Phosphate <=> N-Acetyl-L-glutamyl 5-phosphate + H+ + Nicotinamide adenine dinucleotide phosphate - reduced  (cytosol)
   Genes: WP_010074058.1 or WP_010075587.1

12. Acetylornithine transaminase, EC 2.6.1.11
   N2-Acetyl-L-ornithine + 2-Oxoglutarate <=> N-Acetyl-L-glutamate 5-semialdehyde + L-Glutamate  (cytosol)
   Genes: WP_010074059.1

13. Glutamate 5-kinase, EC 2.7.2.11
   ATP + L-Glutamate => ADP + L-Glutamate 5-phosphate  (cytosol)
   Genes: WP_010075335.1 or WP_010077510.1

14. Glutamate-5-semialdehyde dehydrogenase, EC 1.2.1.41
   L-Glutamate 5-phosphate + H+ + Nicotinamide adenine dinucleotide phosphate - reduced => L-Glutamate 5-semialdehyde + Nicotinamide adenine dinucleotide phosphate + Phosphate  (cytosol)
   Genes: WP_010074327.1 or WP_013291677.1

15. L-glutamate 5-semialdehyde dehydratase (spontaneous)
   L-Glutamate 5-semialdehyde => 1-Pyrroline-5-carboxylate + H+ + H2O  (cytosol)
   Genes: none (spontaneous)

16. Pyrroline-5-carboxylate reductase, EC 1.5.1.2
   1-Pyrroline-5-carboxylate + 2 H+ + Nicotinamide adenine dinucleotide phosphate - reduced => Nicotinamide adenine dinucleotide phosphate + L-Proline  (cytosol)
   Genes: WP_010076621.1

17. Pyrroline-5-carboxylate reductase(nadh), EC 1.5.99.8
   1-Pyrroline-5-carboxylate + 2 H+ + Nicotinamide adenine dinucleotide - reduced => Nicotinamide adenine dinucleotide + L-Proline  (cytosol)
   Genes: WP_010076621.1

18. Glutamate 5 semialdehyde dehydrogenase, EC 1.2.1.41
   L-Glutamate 5-phosphate + H+ + Nicotinamide adenine dinucleotide - reduced => L-Glutamate 5-semialdehyde + Nicotinamide adenine dinucleotide + Phosphate  (cytosol)
   Genes: WP_010074327.1

19. Spermidine synthase, EC 2.5.1.16
   S-Adenosylmethioninamine + Putrescine => 5-Methylthioadenosine + H+ + Spermidine  (cytosol)
   Genes: WP_010076930.1

20. Methylthioadenosine nucleosidase, EC 3.2.2.9
   5-Methylthioadenosine + H2O => 5-Methylthio-D-ribose + Adenine  (cytosol)
   Genes: WP_010077279.1

21. Ornithine transaminase, EC 2.6.1.13
   2-Oxoglutarate + Ornithine => L-Glutamate + L-Glutamate 5-semialdehyde  (cytosol)
   Genes: WP_010074059.1

22. Adenosylmethionine decarboxylase, EC 4.1.1.50
   S-Adenosyl-L-methionine + H+ => S-Adenosylmethioninamine + CO2  (cytosol)
   Genes: WP_010076901.1

23. Carbamoyl-phosphate synthase (glutamine-hydrolysing), EC 6.3.5.5
   2 ATP + L-Glutamine + H2O + Bicarbonate => 2 ADP + Carbamoyl phosphate + L-Glutamate + 2 H+ + Phosphate  (cytosol)
   Genes: (WP_010074055.1 and WP_010074056.1) or (WP_010077481.1 and WP_010077482.1)

Subsystem: Arginine and proline metabolism